Organism: Jeotgalibacillus malaysiensis. Proteins placed by automatic annotation (unreviewed entries).

Member: preQ1 synthase (EC 1.7.1.13). Genes: queF (JMA_12150, A0A0B5APF0)
  7-aminomethyl-7-carbaguanine + 2 NADP(+) = 7-cyano-7-carbaguanine + 2 NADPH + 3 H(+) [RHEA:13409]
Member: tRNA-guanosine(34) preQ1 transglycosylase (EC 2.4.2.29). Genes: tgt (JMA_23170, A0A0B5AUC9)
  7-aminomethyl-7-carbaguanine + guanosine(34) in tRNA = 7-aminomethyl-7-carbaguanosine(34) in tRNA + guanine [RHEA:24104]
Member: S-adenosylmethionine:tRNA ribosyltransferase-isomerase (EC 2.4.99.17). Genes: queA (JMA_23180, A0A0B5AMW4)
  7-aminomethyl-7-carbaguanosine(34) in tRNA + S-adenosyl-L-methionine = epoxyqueuosine(34) in tRNA + adenine + L-methionine + 2 H(+) [RHEA:32155]
Member: epoxyqueuosine reductase (EC 1.17.99.6). Genes: queG (JMA_12740, A0A0B5AKL9)
  epoxyqueuosine(34) in tRNA + AH2 = queuosine(34) in tRNA + A + H2O [RHEA:32159]

Pathway: tRNA-queuosine biosynthesis (trna modification) in Jeotgalibacillus malaysiensis.
